# African trypanosomiasis - Camelus bactrianus (Bactrian camel)
KEGG pathway cbai05143
Organism: Camelus bactrianus (Bactrian camel) (Eukaryotes > Animals > Mammals > Artiodactyla)
Genes are placed on KEGG's reference pathway by orthology. The organism may not use every step.
Class: Human Diseases > Infectious disease: parasitic

Interactions and regulation (reference wiring, genes placed by orthology):
TNF induces expression of VCAM1, SELE and ICAM1.
FASLG activates FAS by binding.
TLR9 activates MYD88.
THOP1 inhibits KNG1.
IFNG induces expression of ICAM1 and IDO1/IDO2.
F2RL1 activates GNAQ.
GNAQ indirectly activates PLCB3 group (PLCB3, PLCB2, PLCB4, PLCB1).
PLCB3 group indirectly activates PRKCA/PRKCB/PRKCG via Calcium cation.

Genes:
IDO1 (105071346): indoleamine 2,3-dioxygenase 1 [K00463; EC 1.13.11.52]
IDO2 (105071511): indoleamine 2,3-dioxygenase 2 [K00463; EC 1.13.11.52]
THOP1 (105078170): thimet oligopeptidase [K01392; EC 3.4.24.15]
PRKCA (105063941): protein kinase C alpha type [K02677; EC 2.7.11.13]
TNF (105074074): tumor necrosis factor [K03156]
KNG1 (105072331): kininogen-1 [K03898]
F2RL1 (105064363): coagulation factor II (thrombin) receptor-like 1 [K04234]
FASLG (105070302): tumor necrosis factor ligand superfamily member 6 isoform X1 [K04389]
FAS (105081852): tumor necrosis factor receptor superfamily member 6 isoform X1 [K04390]
IL1B (105072137): interleukin-1 beta [K04519]
GNAQ (105067298): guanine nucleotide-binding protein G(q) subunit alpha [K04634]
IFNG (105081344): interferon gamma [K04687]
MYD88 (105061728): myeloid differentiation primary response protein MyD88 isoform X1 [K04729]
IL6 (105079801): interleukin-6 [K05405]
IL12A (105066646): interleukin-12 subunit alpha [K05406]
IL12B (105065241): interleukin-12 subunit beta [K05425]
IL10 (105075425): interleukin-10 [K05443]
IL18 (105080059): interleukin 18 [K05482]
PLCB3 (105070632): 1-phosphatidylinositol 4,5-bisphosphate phosphodiesterase beta-3 [K05858; EC 3.1.4.11]
PLCB2 (105077045): 1-phosphatidylinositol 4,5-bisphosphate phosphodiesterase beta-2 [K05858; EC 3.1.4.11]
PLCB4 (105082996): 1-phosphatidylinositol 4,5-bisphosphate phosphodiesterase beta-4 [K05858; EC 3.1.4.11]
PLCB1 (105082997): 1-phosphatidylinositol 4,5-bisphosphate phosphodiesterase beta-1 isoform X1 [K05858; EC 3.1.4.11]
LAMA4 (105077138): laminin subunit alpha-4 [K06241]
ICAM1 (105068375): intercellular adhesion molecule 1 [K06490]
SELE (105068079): E-selectin [K06494]
VCAM1 (105065360): vascular cell adhesion protein 1 [K06527]
APOA1 (105067841): apolipoprotein A-I [K08757]
TLR9 (105080186): toll-like receptor 9 [K10161]
NPPA (105070962): natriuretic peptides A [K12334]
105065748: hemoglobin subunit alpha [K13822]
105061856: hemoglobin subunit beta [K13823]
PRKCB (105073669): LOW QUALITY PROTEIN: protein kinase C beta type [K19662; EC 2.7.11.13]
PRKCG (105074322): protein kinase C gamma type [K19663; EC 2.7.11.13]
